LPS core biosynthesis in Catenovulum maritimum

Class: Bacterial outer membrane biogenesis. Proteins placed by automatic annotation (unreviewed entries).

Member: lipid IVA 3-deoxy-D-manno-octulosonic acid transferase (EC 2.4.99.12). Genes: XM47_10250 (A0A0J8GQY3), XM47_08030 (A0A0J8GS54)
  lipid IVA (E. coli) + CMP-3-deoxy-beta-D-manno-octulosonate = alpha-Kdo-(2->6)-lipid IVA (E. coli) + CMP + H(+) [RHEA:28066]
Member: 3-deoxy-D-manno-octulosonic acid kinase (EC 2.7.1.166). Genes: kdkA (XM47_08025, A0A0J8GWG2)
  an alpha-Kdo-(2->6)-lipid IVA + ATP = a 4-O-phospho-alpha-Kdo-(2->6)-lipid IVA + ADP + H(+) [RHEA:74271]
